One subsystem of EMBL GEMs Rickettsia asembonensis NMRCii, a genome-scale metabolic model of Rickettsia asembonensis NMRCii: 4 reactions and 1 gene.
The model file names no subsystems; reactions are grouped by the subsystem or pathway that their identifiers have in BiGG, VMH, KEGG or MetaCyc, so a group may be only a fragment of its pathway.

1. Acetate kinase, EC 2.7.2.15
   Acetate + ATP <-> Acetyl phosphate + ADP  (cytosol)

2. Phosphotransacetylase, EC 2.3.1.8
   Acetyl-CoA + Phosphate <-> Acetyl phosphate + CoA  (cytosol)
   Genes: WP_041077571.1

3. Acetyl-CoA synthetase, EC 6.2.1.1
   Acetate + ATP + CoA -> Acetyl-CoA + AMP + Diphosphate  (cytosol)

4. D-lactate dehydrogenase, EC 1.1.1.28
   D-Lactate + NAD+ <-> H+ + NADH + Pyruvate  (cytosol)

Subsystem: Pyruvate metabolism